Organism: Oceanisphaera psychrotolerans. Proteins placed by automatic annotation (unreviewed entries).

Sub-pathway: L-glutamate from L-proline
Step 2 of 2: L-glutamate gamma-semialdehyde dehydrogenase (EC 1.2.1.88); proline dehydrogenase (EC 1.5.5.2). Genes: BFR47_11180 (A0A1J4QIF8)
  L-glutamate 5-semialdehyde + NAD(+) + H2O = L-glutamate + NADH + 2 H(+) [RHEA:30235]
  L-proline + a quinone = (S)-1-pyrroline-5-carboxylate + a quinol + H(+) [RHEA:23784]

Pathway: L-proline degradation into L-glutamate (amino-acid degradation) in Oceanisphaera psychrotolerans.
